Protein modification > acetylation > N-terminal acetylase (NatE)
Anthoceros agrestis, MapMan bin assignment (PLAZA 5.0)

Identifier: 18.2.5
Parent bin: Protein modification > acetylation

Genes assigned to this bin (1):
- AagrBONN_evm.TU.Sc2ySwM_228.5405
